EMBL GEMs Polycyclovorans algicola TG408: genome-scale metabolic model of Polycyclovorans algicola TG408
Built automatically with CarveMe from the RefSeq genome (Machado et al. 2018, PMID 30192979).

The model has 1536 reactions, 1121 metabolites and 706 genes. Metabolites by compartment: cytosol 809, periplasm 188, extracellular space 124.
The model file names no subsystems; reactions are grouped by the subsystem or pathway that their identifiers have in BiGG, VMH, KEGG or MetaCyc, so a group may be only a fragment of its pathway.

Subsystems (reactions, genes):
- Glycerophospholipid metabolism: 159, 20
- Cell Envelope Biosynthesis: 129, 45
- Cofactor and Prosthetic Group Biosynthesis: 128, 111
- Exchange and demand reactions: 126, 0
- Transport, Inner Membrane: 107, 23
- Nucleotide Salvage Pathway: 76, 40
- Alternate Carbon Metabolism: 56, 57
- Transport, Outer Membrane Porin: 56, 4
- Membrane Lipid Metabolism: 54, 42
- Transport: 43, 30
- Murein Recycling: 27, 23
- Transport, extracellular: 27, 19
- Transport, Outer Membrane: 26, 12
- Arginine and proline metabolism: 26, 25
- Inorganic Ion Transport and Metabolism: 26, 19
- Aromatic Compounds Degradation, Toluene Pathway: 25, 13
- Purine and Pyrimidine Biosynthesis: 22, 21
- Tyrosine, Tryptophan, and Phenylalanine Metabolism: 20, 19
- Reactions with no subsystem: 19, 16
- Lipopolysaccharide Biosynthesis / Recycling: 19, 16
- Valine, leucine, and isoleucine metabolism: 17, 9
- Glycolysis / Gluconeogenesis: 15, 19
- Oxidative Phosphorylation: 15, 31
- Aromatic Compound degradation: 12, 5
- Citric Acid Cycle: 12, 13
- Methionine Metabolism: 12, 11
- Threonine and Lysine Metabolism: 12, 14
- Murein Biosynthesis: 12, 8
- Pentose phosphate pathway: 11, 10
- PHAs Metabolism: 10, 1
- Cysteine Metabolism: 10, 13
- Folate Metabolism: 10, 9
- Histidine metabolism: 9, 11
- Membrane Metabolism: 9, 1
- Pyruvate metabolism: 8, 7
- 4 hydroxyphenylacetate catabolism: 7, 5
- Aromatic Compounds Degradation, B Ketoadipate pathway: 7, 7
- Nitrogen metabolism: 7, 5
- Glycine and Serine Metabolism: 7, 6
- Alanine and Aspartate Metabolism: 6, 6
- Amino acids and related molecules: 6, 3
- Anaplerotic Reactions: 6, 9
- Lipids: 5, 2
- Vitamins and Cofactor Biosynthesis: 5, 3
- Lysine metabolism: 5, 3
- Glutamate metabolism: 5, 6
- NAD Metabolism: 5, 4
- Redox Metabolism: 4, 5
- Methylglyoxal Metabolism: 4, 5
- Fatty acid activation: 4, 4
- Fatty Acid Degradation: 3, 5
- Butanoate metabolism: 3, 2
- TCA cycle: 3, 4
- Amino Acid Metabolism: 3, 3
- Sulfur metabolism: 3, 1
- Purine metabolism: 3, 0
- Glycine, serine and threonine metabolism: 3, 1
- Fatty Acid Metabolism: 3, 3
- Folate biosynthesis: 3, 2
- Valine, leucine and isoleucine degradation: 3, 3
- Energy Metabolism: 3, 2
- Galactose metabolism: 3, 0
- Putative Transporters: 3, 1
- Glycine, serine, alanine, and threonine metabolism: 3, 2
- Nucleotides: 2, 2
- Purine synthesis: 2, 1
- Thiamine metabolism: 2, 0
- Glycerolipid metabolism: 2, 4
- Methionine Salvage: 2, 0
- Membrane bioenergetics: 2, 2
- Pyrimidine metabolism: 2, 2
- Riboflavin metabolism: 2, 3
- Central Metabolism: 2, 4
- Glucan Metabolism: 2, 1
- Tyrosine metabolism: 2, 3
- Biomass and maintenance functions: 2, 3
- Gluconeogenesis: 2, 2
- Respiration: 2, 2
- Benzoate degradation: 1, 2
- Urea cycle and metabolism of amino groups: 1, 1
- Aminosugars metabolism: 1, 0
- Carbohydrate Metabolism: 1, 0
- Propanoate metabolism: 1, 1
- Nucleotides and nucleic acids: 1, 0
- Nucleotide Metabolism: 1, 1
- IMP Biosynthesis: 1, 2
- Carbohydrates and related molecules: 1, 2
- Alternate Carbon and Nitrogen source, Amines and Polyamines Metabolism: 1, 0
- Starch and sucrose metabolism: 1, 1
- Cellulose Metabolism: 1, 0
- Other Amino Acid Metabolism: 1, 3
- Other function: 1, 1
- Fatty acid synthesis: 1, 0
- Methane metabolism: 1, 4
- Wood Ljungadhl Pathway: 1, 1
- Photosynthesis: 1, 0
- Glyoxylate and dicarboxylate metabolism: 1, 3
- Glyoxylate Metabolism: 1, 0
- Glutathione metabolism: 1, 2
- Terpenoid backbone biosynthesis: 1, 0
- Channel-type facilitator: 1, 6
- Anaplerotic Pathway: 1, 0
- Laminarine Metabolism: 1, 1
- Fructose and mannose metabolism: 1, 1
- Polyprenyl Metabolism: 1, 1
- Inositol phosphate metabolism: 1, 0
- Other: 1, 0
- Photorespiration/Glyoxylate Degredation: 1, 1
- Calvin cycle/Pentose phosphate pathway: 1, 1
- Vitamin B6 metabolism: 1, 2
- Pyridoxine Metabolism: 1, 1
- Carbon fixation: 1, 0
- Phosphate and sulfur: 1, 0
- Lipopolysaccharide biosynthesis: 1, 1
- Cofactor and Prosthetic Group Metabolism: 1, 2
- Aminosugar metabolism: 1, 1

Biomass reaction Biomass reaction: 0.000215957 10-Formyltetrahydrofolate + 0.497466 L-Alanine + 0.000215957 S-Adenosyl-L-methionine + 0.286451 L-Arginine + 0.233442 L-Asparagine + 0.233442 L-Aspartate + 52.4155 ATP + 0.00504062 Calcium + 0.00504062 Chloride + 0.000557809 Coenzyme A + 9.68419e-05 Co2+ + 0.129292 CTP + 0.000686609 Cu2+ + 0.0886878 L-Cysteine + 0.0253397 DATP + 0.0261638 DCTP + 0.0261638 DGTP + 0.0253397 DTTP + 0.000215957 Flavin adenine dinucleotide oxidized + 0.00650293 Fe2+ + 0.00756142 Fe3+ + 0.254849 L-Glutamine + 0.254849 L-Glutamate + 0.59329 Glycine + 0.208303 GTP + 47.0666 H2O + 0.0917461 L-Histidine + 0.281354 L-Isoleucine + 0.189029 Potassium + 0.436303 L-Leucine + 0.332324 L-Lysine + 0.148832 L-Methionine + 0.00840103 Magnesium + 0.000215957 5,10-Methylenetetrahydrofolate + 0.000669178 Mn2+ + 9.68419e-05 Menaquinol 8 + 0.00177318 Nicotinamide adenine dinucleotide + 0.000432883 Nicotinamide adenine dinucleotide phosphate + 0.179414 L-Phenylalanine + 0.214074 L-Proline + 0.000215957 Pyridoxal 5'-phosphate + 0.000215957 Riboflavin + 0.208977 L-Serine + 0.004201 Sulfate + 0.000215957 5,6,7,8-Tetrahydrofolate + 0.000215957 Thiamine diphosphate + 0.245675 L-Threonine + 0.0550478 L-Tryptophan + 0.133541 L-Tyrosine + 0.0968419 Undecaprenyl-diphospho-N-acetylmuramoyl-(N-acetylglucosamine)-L-ala-D-glu-meso-2,6-diaminopimeloyl-D-ala-D-ala + 0.139553 UTP + 0.409798 L-Valine + 0.000330231 Zinc => 52.2462 ADP + 52.2462 H+ + 52.242 Phosphate + 0.749462 Diphosphate